Nutrient uptake > nitrogen assimilation > nitrate uptake system > nitrate transceptor (NRT1.1)
Pisum sativum, MapMan bin assignment (PLAZA 5.0)

Identifier: 25.1.2.1
Parent bin: Nutrient uptake > nitrogen assimilation > nitrate uptake system

Genes assigned to this bin (3):
- Psat2g178360
- Psat0s3925g0040
- Psat4g071440
